Organism: Virgibacillus halodenitrificans Bac324, genome GCF_003667805.1 (Bacilli); 1 of 14 orthologous groups of one pathway present.

- AbfR1, Transcriptional regulator of archaellar biosynthesis/biofilm formation AfbR (COG3355): D9778_RS18460 (WP_019378096.1, 385 aa)
Not found in this genome: ArlA (COG1681), ArlJ (COG1955), ArlH (COG2874), ArlD (COG3351), ArlC (COG3352), ArlF (COG3353), ArlG (COG3354), ArnR (COG4742), ArlK (COG6082), ArlX (COG6090), CheF (COG2469), EarA (COG3373), TbsP (COG6084)

Pathway or system: Archaella.
